Organism: Physcomitrium patens
Source: MapMan bin assignment (PLAZA 5.0)

Genes assigned to this bin (1):
- LOC112291360 (SWR1 complex subunit 2)

MapMan bin: Chromatin organisation > nucleosome remodeling > SWR1 chromatin remodeling complex > component SWC2
Identifier: 12.4.4.2
Parent bin: Chromatin organisation > nucleosome remodeling > SWR1 chromatin remodeling complex
